Pathway: Monobactam biosynthesis - Corynebacterium rhinophilum
KEGG pathway crhn00261
Organism: Corynebacterium rhinophilum (Prokaryotes > Bacteria > Actinomycetota > Corynebacterium)
Projected from a reference pathway through KEGG orthologs, so not all of it need apply to this organism.
Only part of this genome's gene assignments is listed here.
Class: Metabolism > Biosynthesis of other secondary metabolites

## Reactions
- Sulfate => Adenylyl sulfate. ATP + Sulfate <=> Diphosphate + Adenylyl sulfate (R00529, EC 2.7.7.4). Catalysed by sulfate adenylyltransferase subunit 1: QP973_011060; sulfate adenylyltransferase subunit 2: cysD (QP973_011065).
- Pyruvate + L-Aspartate 4-semialdehyde => (2S,4S)-4-Hydroxy-2,3,4,5-tetrahydrodipicolinate. L-Aspartate 4-semialdehyde + Pyruvate <=> (2S,4S)-4-Hydroxy-2,3,4,5-tetrahydrodipicolinate + H2O (R10147, EC 4.3.3.7). Catalysed by 4-hydroxy-tetrahydrodipicolinate synthase: dapA (QP973_007635).
- (2S,4S)-4-Hydroxy-2,3,4,5-tetrahydrodipicolinate => 2,3,4,5-Tetrahydrodipicolinate. 2,3,4,5-Tetrahydrodipicolinate + NAD+ + H2O <=> (2S,4S)-4-Hydroxy-2,3,4,5-tetrahydrodipicolinate + NADH + H+ (R04198, EC 1.17.1.8). Catalysed by 4-hydroxy-tetrahydrodipicolinate reductase: dapB (QP973_007645).
- (2S,4S)-4-Hydroxy-2,3,4,5-tetrahydrodipicolinate => 2,3,4,5-Tetrahydrodipicolinate. 2,3,4,5-Tetrahydrodipicolinate + NADP+ + H2O <=> (2S,4S)-4-Hydroxy-2,3,4,5-tetrahydrodipicolinate + NADPH + H+ (R04199, EC 1.17.1.8). Catalysed by 4-hydroxy-tetrahydrodipicolinate reductase: dapB.
